Organism: Semnornis frantzii. Proteins placed by automatic annotation (unreviewed entries).

Member: purine-nucleoside phosphorylase (EC 2.4.2.1). Genes: Pnp (SEMFRA_R03967, A0A7L2IHI6)
  guanosine + phosphate = alpha-D-ribose 1-phosphate + guanine [RHEA:13233]
  inosine + phosphate = alpha-D-ribose 1-phosphate + hypoxanthine [RHEA:27646]
  2'-deoxyguanosine + phosphate = 2-deoxy-alpha-D-ribose 1-phosphate + guanine [RHEA:27738]
  2'-deoxyinosine + phosphate = 2-deoxy-alpha-D-ribose 1-phosphate + hypoxanthine [RHEA:27750]

Pathway: purine nucleoside salvage (purine metabolism) in Semnornis frantzii.
